One subsystem of AGORA2 Geobacillus vulcani PSS1, a genome-scale metabolic model of Geobacillus vulcani PSS1, version 2.01: 11 reactions and 11 genes.
Reactions are grouped by the subsystem they have in other AGORA2 strains.

reaction | equation | compartment | EC | gene rule | PMID
acyl-carrier protein synthase | apoprotein + CoA → acyl carrier protein + H+ + adenosine 3,5-bismonophosphate(4-) | cytoplasm | 2.7.8.7 | g.241237.CDS.107 | -
2 dehydropantoate formaldehyde lyase 3 methyl 2 oxobutanoate forming | 2-Dehydropantoate ⇌ 3-methyl-2-oxobutanoate + formaldehyde | cytoplasm | - | g.241237.CDS.557 | -
3-methyl-2-oxobutanoate hydroxymethyltransferase | 3-methyl-2-oxobutanoate + H2O + 5,10-Methylenetetrahydrofolate → 2-Dehydropantoate + 5,6,7,8-Tetrahydrofolate | cytoplasm | 2.1.2.11 | g.241237.CDS.2133 or g.241237.CDS.557 | -
2 dehydropantoate 2 reductase | 2-Dehydropantoate + H+ + NADPH ⇌ NADP+ + (R)-Pantoate | cytoplasm | 1.1.1.169 | g.241237.CDS.1944 or g.241237.CDS.3019 or g.241237.CDS.194 or g.241237.CDS.194 or g.241237.CDS.3019 | -
pantothenate synthase | beta-alanine + ATP + (R)-Pantoate → AMP + H+ + (R)-Pantothenate + Diphosphate | cytoplasm | 6.3.2.1 | g.241237.CDS.2724 | -
Pantothenate Kinase | ATP + (R)-Pantothenate → D-4-Phosphopantothenate + ADP + H+ | cytoplasm | 2.7.1.33 | g.241237.CDS.1798 | -
Phosphopantothenate-Cysteine Ligase | D-4-Phosphopantothenate + ATP + L-cysteine → N-((R)-4-Phosphopantothenoyl)-L-cysteine + AMP + H+ + Diphosphate | cytoplasm | 6.3.2.-, 6.3.2.5 | g.241237.CDS.3005 | -
Phosphopantothenoylcysteine Decarboxylase | N-((R)-4-Phosphopantothenoyl)-L-cysteine + H+ → CO2 + Pantetheine 4-phosphate | cytoplasm | 4.1.1.36 | g.241237.CDS.3005 and g.241237.CDS.3005 | -
Phosphopantetheine Adenylyltransferase (Ec 2.7.7.3) | ATP + H+ + Pantetheine 4-phosphate → Dephospho-CoA + Diphosphate | cytoplasm | - | g.241237.CDS.2917 | -
Dephospho Coenzyme A Kinase | ATP + Dephospho-CoA → ADP + CoA + H+ | cytoplasm | 2.7.1.24 | g.241237.CDS.1245 | -
(R)-4-Phosphopantothenate:L-Cysteine Ligase Ec:6.3.2.5 | D-4-Phosphopantothenate + CTP + L-cysteine → N-((R)-4-Phosphopantothenoyl)-L-cysteine + CMP + H+ + Diphosphate | cytoplasm | 6.3.2.5 | g.241237.CDS.3005 | -

Subsystem: CoA synthesis